One subsystem of KBase model GCF_000224475.1, a genome-scale metabolic model of halophilic archaeon DL31: 3 reactions and 1 gene.
The model file names no subsystems; reactions are grouped by the subsystem or pathway that their identifiers have in BiGG, VMH, KEGG or MetaCyc, so a group may be only a fragment of its pathway.

1. Geranylgeranyl-diphosphate:geranylgeranyl-diphosphate geranylgeranyltransferase, EC 2.5.1.32, 2.5.1.99
   2 Geranylgeranyl diphosphate → PPi + H+ + Prephytoene diphosphate  (cytosol)
   Genes: HALAR_RS06730
   KEGG R02065

2. prephytoene diphosphate:geranylgeranyl-diphosphate geranylgeranyltransferase, EC 2.5.1.32
   Prephytoene diphosphate → PPi + H+ + 15-cis-Phytoene  (cytosol)
   Genes: HALAR_RS06730
   KEGG R04218

3. prephytoene diphosphate:geranylgeranyl-diphosphate geranylgeranyltransferase, EC 2.5.1.32
   Prephytoene diphosphate → PPi + H+ + Phytoene  (cytosol)
   Genes: HALAR_RS06730
   KEGG R07270

Subsystem: Carotenoid biosynthesis